Organism: Pollutimonas subterranea. Proteins placed by automatic annotation (unreviewed entries).

Sub-pathway: L-valine from pyruvate
Step 1 of 4: acetolactate synthase (EC 2.2.1.6). Genes: ilvB (CR159_08960, A0A2N4U533), ilvB (CR159_00895, A0A2N4U9C4), CR159_00900 (A0A2N4U9C8)
  2 pyruvate + H(+) = (2S)-2-acetolactate + CO2 [RHEA:25249]
Step 2 of 4: ketol-acid reductoisomerase (NADP(+)) (EC 1.1.1.86); ketol-acid reductoisomerase [NAD(P)(+)] (EC 1.1.1.383). Genes: ilvC (CR159_00905, A0A2N4U9B8)
  (2R)-2,3-dihydroxy-3-methylbutanoate + NADP(+) = (2S)-2-acetolactate + NADPH + H(+) [RHEA:22068]
  (2R,3R)-2,3-dihydroxy-3-methylpentanoate + NADP(+) = (S)-2-ethyl-2-hydroxy-3-oxobutanoate + NADPH + H(+) [RHEA:13493]
Step 3 of 4: dihydroxy-acid dehydratase (EC 4.2.1.9). Genes: ilvD (CR159_06825, A0A2N4U6T1)
  (2R)-2,3-dihydroxy-3-methylbutanoate = 3-methyl-2-oxobutanoate + H2O [RHEA:24809]
  (2R,3R)-2,3-dihydroxy-3-methylpentanoate = (S)-3-methyl-2-oxopentanoate + H2O [RHEA:27694]
Step 3 of 4: dihydroxy-acid dehydratase (EC 4.2.1.9). Genes: ilvD (CR159_09735, A0A2N4U4H9)
  (2R,3R)-2,3-dihydroxy-3-methylpentanoate = (S)-3-methyl-2-oxopentanoate + H2O [RHEA:27694]
  (2R)-2,3-dihydroxy-3-methylbutanoate = 3-methyl-2-oxobutanoate + H2O [RHEA:24809]
Step 4 of 4: branched-chain-amino-acid transaminase (EC 2.6.1.42). Genes: ilvE (CR159_00180, A0A2N4U915)
  L-valine + 2-oxoglutarate = 3-methyl-2-oxobutanoate + L-glutamate [RHEA:24813]
  L-isoleucine + 2-oxoglutarate = (S)-3-methyl-2-oxopentanoate + L-glutamate [RHEA:24801]
  L-leucine + 2-oxoglutarate = 4-methyl-2-oxopentanoate + L-glutamate [RHEA:18321]

Pathway: L-valine biosynthesis (amino-acid biosynthesis) in Pollutimonas subterranea.
